Organism: Drosophila melanogaster

Inferred computationally, by protein orthology, from the curated human pathway; names of forms and residue numbers follow that pathway's proteins.

Steps (the source gives no order):

Step 1. LTA4H:Zn2+ hydrolyses 17R(16)-epoxy-DHA to AT-(N)PD1
Reaction: H2O + 17R(16)-epoxy-DHA → AT-(N)PD1
Location: cytosol
Enzyme or catalyst: LTA4H:Zn2+, epoxide hydrolase activity (EC 3.3.2.10)
Where:
  17R(16)-epoxy-DHA = 17R,(16)-epoxy-(4Z,7Z,10Z,13Z,19Z)-docosahexa-4,7,10,13,15,19-enoate
  AT-(N)PD1 = aspirin-triggered protectin D1(1-)
  LTA4H:Zn2+ = complex of LTA4H (CG10602), Zn2+
References, PMID: 21867913, 2995393

Step 2. LTA4H:Zn2+ hydrolyses 16S,17S-epoxy-DHA to (N)PD1
Reaction: 16S,17S-epoxy-DHA + H2O → (N)PD1
Location: cytosol
Enzyme or catalyst: LTA4H:Zn2+, epoxide hydrolase activity (EC 3.3.2.10)
Where:
  16S,17S-epoxy-DHA = (16S,17S)-epoxy-(4Z,7Z,10Z,12E,14E,19Z)-docosahexaenoate
  (N)PD1 = protectin D1(1-)
References, PMID: 12590139, 16424216, 2995393

Members (1): CG10602

Pathway: Biosynthesis of protectins
Reactome R-DME-9018681; GO: long-chain fatty acid biosynthetic process (GO:0042759)

Part of: Biosynthesis of DHA-derived SPMs

References, PMID: 26545300, 24262603, 25359497, 25139562, 28694914